MapMan bin: Lipid metabolism > lipid degradation > fatty acid degradation > alternative beta-oxidation > monofunctional enoyl-CoA hydratase
Species: Gossypium hirsutum
Database: MapMan bin assignment (PLAZA 5.0)
Identifier: 5.7.3.3.1
Parent bin: Lipid metabolism > lipid degradation > fatty acid degradation > alternative beta-oxidation

Genes assigned to this bin (3):
- Gohir.D02G118150
- Gohir.D05G256800
- Gohir.A05G255200
